Pinene, camphor and geraniol degradation - Geosporobacter ferrireducens
KEGG pathway gfe00907
Organism: Geosporobacter ferrireducens (Prokaryotes > Bacteria > Clostridia > Geosporobacter)
Derived from the reference map by orthology, which does not show that the pathway is active here.
Class: Metabolism > Metabolism of terpenoids and polyketides

## Reactions
- 3-Hydroxy-3-(4-methylpent-3-en-1-yl)glutaryl-CoA => 7-Methyl-3-oxo-6-octenoyl-CoA. 3-Hydroxy-3-(4-methylpent-3-en-1-yl)glutaryl-CoA <=> 7-Methyl-3-oxo-6-octenoyl-CoA + Acetate (R08090, EC 4.1.3.4). Catalysed by hydroxymethylglutaryl-CoA lyase: Gferi_13495.
- 7-Methyl-3-oxo-6-octenoyl-CoA => 5-Methylhex-4-enoyl-CoA. 7-Methyl-3-oxo-6-octenoyl-CoA + CoA <=> 5-Methylhex-4-enoyl-CoA + Acetyl-CoA (R08091, EC 2.3.1.16). Catalysed by acetyl-CoA acyltransferase: Gferi_18175.
- 5-Methyl-3-oxo-4-hexenoyl-CoA => 3-Methylcrotonyl-CoA. 5-Methyl-3-oxo-4-hexenoyl-CoA + CoA <=> 3-Methylcrotonyl-CoA + Acetyl-CoA (R08095, EC 2.3.1.16). Catalysed by acetyl-CoA acyltransferase: Gferi_18175.

## Compounds on the reference map, across all species
Acetyl-CoA; 2-Methylpropanoyl-CoA; (+)-Camphor; (-)-Camphor; 3-(4-Methylpent-3-en-1-yl)pent-2-enedioyl-CoA; Geranial; Geraniol; Geranoyl-CoA; alpha-Pinene-oxide; 5-Oxo-1,2-campholide; (+)-Bornane-2,5-dione; 3-Methylcrotonyl-CoA; (+)-exo-5-Hydroxycamphor; (Z)-2-Methyl-5-isopropylhexa-2,5-dienal; 3-Hydroxy-3-(4-methylpent-3-en-1-yl)glutaryl-CoA; [(1R)-2,2,3-Trimethyl-5-oxocyclopent-3-enyl]acetyl-CoA; cis-Citral; (R)-(+)-Citronellal; beta-Citronellol; Nerol; alpha-Pinene; Pinocarvone; (S)-(-)-Citronellal; (-)-Citronellol; Myrtenol; Myrtenal; Myrtenic acid; Pinocarveol; trans-2-Methyl-5-isopropylhexa-2,5-dienal; trans-2-Methyl-5-isopropylhexa-2,5-dienoic acid; cis-2-Methyl-5-isopropylhexa-2,5-dienoic acid; trans-2-Methyl-5-isopropylhexa-2,5-dienoyl-CoA; cis-2-Methyl-5-isopropylhexa-2,5-dienoyl-CoA; 3-Hydroxy-2,6-dimethyl-5-methylene-heptanoyl-CoA; 2,6-Dimethyl-5-methylene-3-oxo-heptanoyl-CoA; 3-Isopropylbut-3-enoyl-CoA; 3-Isopropyl-3-butenoic acid; Geranic acid; Citronellate; Citronellyl-CoA; trans-Geranyl-CoA; 7-Methyl-3-oxo-6-octenoyl-CoA; (2E)-5-Methylhexa-2,4-dienoyl-CoA; 3-Hydroxy-5-methylhex-4-enoyl-CoA; 5-Methylhex-4-enoyl-CoA; 5-Methyl-3-oxo-4-hexenoyl-CoA; [(1R)-2,2,3-Trimethyl-5-oxocyclopent-3-enyl]acetate; Bornane-2,6-dione; [(2R)-3,3,4-Trimethyl-6-oxo-3,6-dihydro-1H-pyran-2-yl]acetyl-CoA; (+)-6-exo-Hydroxycamphor; (+)-6-endo-Hydroxycamphor; [(1S)-4-Hydroxy-2,2,3-trimethylcyclopent-3-enyl]acetate; (-)-Bornane-2,5-dione; (-)-5-Oxo-1,2-campholide; (-)-3-exo-Hydroxycamphor

## Related pathways
- Valine, leucine and isoleucine degradation
